A KEGG organism pathway
Organism: Sulfurospirillum diekertiae SL2-1 (Prokaryotes > Bacteria > Campylobacterota > Sulfurospirillum)
Projected from a reference pathway through KEGG orthologs, so not all of it need apply to this organism.

[Genes]
- Sdiek1_0442: Bifunctional DNA-directed RNA polymerase subunit beta-beta' [K03043; EC 2.7.7.6]
- Sdiek1_0443: Bifunctional DNA-directed RNA polymerase subunit beta-beta' [K03046; EC 2.7.7.6]
- Sdiek1_2504: DNA-directed RNA polymerase subunit alpha [K03040; EC 2.7.7.6]
- Sdiek1_0780: DNA-directed RNA polymerase subunit omega [K03060; EC 2.7.7.6]

This pathway is RNA polymerase - Sulfurospirillum diekertiae SL2-1.
KEGG pathway suls03020
Class: Genetic Information Processing > Transcription
